Glyoxylate and dicarboxylate metabolism - Wolbachia endosymbiont of Aedes albopictus
KEGG pathway weq00630
Organism: Wolbachia endosymbiont of Aedes albopictus (Prokaryotes > Bacteria > Alphaproteobacteria > Wolbachia)
Projected from a reference pathway through KEGG orthologs, so not all of it need apply to this organism.
Class: Metabolism > Carbohydrate metabolism

Glyoxylate cycle (module M00012, partly present)
1) Acetyl-CoA + Oxaloacetate <=> Citrate. Citrate + CoA <=> Acetyl-CoA + H2O + Oxaloacetate (R00351, EC 2.3.3.1). Catalysed by citrate synthase: NHG98_02145.
2) Citrate <=> cis-Aconitate. Citrate <=> cis-Aconitate + H2O (R01325, EC 4.2.1.3). Catalysed by aconitate hydratase: acnA (NHG98_02010).
3) cis-Aconitate <=> Isocitrate. Isocitrate <=> cis-Aconitate + H2O (R01900, EC 4.2.1.3). Catalysed by aconitate hydratase: acnA.
4) Isocitrate => Glyoxylate. Reaction R00479. No gene is listed for this step.
5) Acetyl-CoA + Glyoxylate => (S)-Malate. Reaction R00472 or R00473 then R10612. No gene is listed for this step.
6) (S)-Malate <=> Oxaloacetate. (S)-Malate + NAD+ <=> Oxaloacetate + NADH + H+ (R00342, EC 1.1.1.37). Catalysed by malate dehydrogenase: mdh (NHG98_01920).

Further reactions
Propanoyl-CoA => (S)-Methylmalonyl-CoA. ATP + Propanoyl-CoA + HCO3- <=> ADP + Orthophosphate + (S)-Methylmalonyl-CoA (R01859, EC 6.4.1.3). Catalysed by propionyl-CoA carboxylase alpha subunit: NHG98_01200; propionyl-CoA carboxylase beta subunit: NHG98_04815.
2-Phosphoglycolate => Glycolate. 2-Phosphoglycolate + H2O <=> Glycolate + Orthophosphate (R01334, EC 3.1.3.18). Catalysed by phosphoglycolate phosphatase: NHG98_02515.
Glycine => L-Serine. 5,10-Methylenetetrahydrofolate + Glycine + H2O <=> Tetrahydrofolate + L-Serine (R00945, EC 2.1.2.1). Catalysed by glycine hydroxymethyltransferase: NHG98_01175.
Glycine => Ammonia. Glycine + Tetrahydrofolate + NAD+ <=> 5,10-Methylenetetrahydrofolate + Ammonia + CO2 + NADH + H+ (R01221, EC 1.4.1.27). Catalysed by dihydrolipoyl dehydrogenase: lpdA (NHG98_00120), lpdA (NHG98_00165).
L-Glutamate => L-Glutamine. ATP + L-Glutamate + Ammonia <=> ADP + Orthophosphate + L-Glutamine (R00253, EC 6.3.1.2). Catalysed by glutamine synthetase: NHG98_06225.

Compounds on the reference map, across all species
Oxygen; CO2; Ammonia; Pyruvate; Acetyl-CoA; L-Glutamate; 2-Oxoglutarate; Hydrogen peroxide; Acetate; Oxaloacetate; Glycine; Succinate; Glyoxylate; Formate; L-Glutamine; L-Serine; Succinyl-CoA; Propanoyl-CoA; Glycerone phosphate; Butanoyl-CoA; (S)-Malate; Citrate; Glycolate; Hydroxypyruvate; 3-Phospho-D-glycerate; Oxalate; D-Glycerate; Glycolaldehyde; Isocitrate; Oxalyl-CoA; Acetoacetyl-CoA; cis-Aconitate; meso-Tartaric acid; 2-Phospho-D-glycerate; (S)-Methylmalonyl-CoA; Formyl-CoA; Crotonoyl-CoA; Pentanoyl-CoA; (R,R)-Tartaric acid; Dihydroxyfumarate; 2-Phosphoglycolate; 4-Hydroxy-2-oxoglutarate; 2-Hydroxy-3-oxopropanoate; D-Ribulose 1,5-bisphosphate; (R)-Methylmalonyl-CoA; Ethylene glycol; Mesaconate; 3-Ethylmalate; 3-Oxalomalate; 3-Propylmalate; Formyl phosphate; 2-Hydroxy-3-oxoadipate; 2-Hydroxy-3-oxosuccinate; trans-2,3-Epoxysuccinate; (R)-3-Hydroxybutanoyl-CoA; L-threo-3-Methylaspartate; L-Malyl-CoA; L-erythro-3-Methylmalyl-CoA; 2-Methylfumaryl-CoA; N-Formylderivatives; (2S)-Ethylmalonyl-CoA; (2S)-Methylsuccinyl-CoA; (2R)-Ethylmalonyl-CoA; D-Ribulose 1-phosphate

Related pathways
Glycolysis / Gluconeogenesis; Citrate cycle (TCA cycle); Pentose phosphate pathway; Purine metabolism; Alanine, aspartate and glutamate metabolism; Glycine, serine and threonine metabolism; Pyruvate metabolism; Carbon fixation by Calvin cycle; Vitamin B6 metabolism; Nitrogen metabolism
